Cell cycle organisation > mitosis and meiosis > meiotic recombination > meiotic crossover > class II interference-insensitive crossover pathway > Holliday junction resolvase (SEND1)
Oryza sativa ssp. indica, MapMan bin assignment (PLAZA 5.0)

Identifier: 13.3.5.5.2.4
Parent bin: Cell cycle organisation > mitosis and meiosis > meiotic recombination > meiotic crossover > class II interference-insensitive crossover pathway

Genes assigned to this bin (1):
- OsR498G0815025800.01
